Valine, leucine and isoleucine degradation in Pseudorhodobacter psychrotolerans PAMC 27389
Subsystem of EMBL GEMs Pseudorhodobacter psychrotolerans PAMC 27389, a genome-scale metabolic model of Pseudorhodobacter psychrotolerans PAMC 27389. It holds 4 reactions and 2 genes.
The model file names no subsystems; reactions are grouped by the subsystem or pathway that their identifiers have in BiGG, VMH, KEGG or MetaCyc, so a group may be only a fragment of its pathway.

reaction | equation | compartment | EC | gene rule | PMID
ECOAH12: 3-hydroxyacyl-CoA dehydratase (3-hydroxyisobutyryl-CoA) (mitochondria) | H2O + 2-Methylprop-2-enoyl-CoA => (S)-3-Hydroxyisobutyryl-CoA | cytosol | 4.2.1.17 | - | -
ECOAH9ir: 2 Methylprop 2 enoyl CoA  2 Methylbut 2 enoyl CoA | H2O + Trans-2-Methylbut-2-enoyl-CoA <=> (S)-3-Hydroxy-2-methylbutyryl-CoA | cytosol | 4.2.1.17 | WP_054006032.1 | -
HACD9: 3 hydroxyacyl CoA dehydrogenase  2 Methylacetoacetyl CoA | Nicotinamide adenine dinucleotide + (S)-3-Hydroxy-2-methylbutyryl-CoA <=> H+ + Nicotinamide adenine dinucleotide - reduced + 2-Methyl-3-acetoacetyl-CoA | cytosol | 1.1.1.35 | - | -
MACCOAT: 2-Methylacetyl-CoA thiolase | Coenzyme A + 2-Methyl-3-acetoacetyl-CoA => Acetyl-CoA + Propanoyl-CoA | cytosol | 2.3.1.9 | WP_054008993.1 | -